Organism: Pseudarthrobacter psychrotolerans. Proteins placed by automatic annotation (unreviewed entries).

Sub-pathway: CoA from (R)-pantothenate
Step 1 of 5: pantothenate kinase (EC 2.7.1.33). Genes: coaA (GU243_09285, A0A6P1NMZ7)
  (R)-pantothenate + ATP = (R)-4'-phosphopantothenate + ADP + H(+) [RHEA:16373]
Step 3 of 5: phosphopantothenoylcysteine decarboxylase (EC 4.1.1.36); phosphopantothenate--cysteine ligase (CTP) (EC 6.3.2.5). Genes: coaBC (GU243_05035, A0A6P1NL77)
  N-[(R)-4-phosphopantothenoyl]-L-cysteine + H(+) = (R)-4'-phosphopantetheine + CO2 [RHEA:16793]
  (R)-4'-phosphopantothenate + L-cysteine + CTP = N-[(R)-4-phosphopantothenoyl]-L-cysteine + CMP + diphosphate + H(+) [RHEA:19397]
Step 4 of 5: pantetheine-phosphate adenylyltransferase (EC 2.7.7.3). Genes: coaD (GU243_06525, A0A6P1NFQ5)
  (R)-4'-phosphopantetheine + ATP + H(+) = 3'-dephospho-CoA + diphosphate [RHEA:19801]

Pathway: coenzyme A biosynthesis (cofactor biosynthesis) in Pseudarthrobacter psychrotolerans.
